# Micrococcus luteus AS2

Carbohydrate-active enzymes of this genome, by CAZy family (locus or protein name [GenBank protein]).
Taxonomy ID: 1270
Lineage: cellular organisms; Bacteria; Bacillati; Actinomycetota; Actinomycetes; Micrococcales; Micrococcaceae; Micrococcus
Glycoside Hydrolases (GH) in 8 proteins; GlycosylTransferases (GT) in 32 proteins; Carbohydrate Esterases (CE) in 2 proteins; Carbohydrate-Binding Modules (CBM) in 8 proteins

GH13
  FDF08_01270 [QCP06816.1]
  FDF08_00025 [QCP06622.1]
  FDF08_13010 (TreY) [QCP08766.1]
GH15
  FDF08_05320 [QCP07481.1]
GHnc+CBM50
  FDF08_07235 [QCP07813.1]
GT2
  FDF08_12130 [QCP08622.1]
  FDF08_08430 [QCP08015.1]
  FDF08_12095 [QCP08617.1]
  FDF08_12070 [QCP08612.1]
  FDF08_04395 [QCP07328.1]
  FDF08_03375 [QCP07157.1]
GT2+GT2
  FDF08_12060 [QCP08610.1]
GT4
  FDF08_12105 [QCP08977.1]
  FDF08_12090 [QCP08616.1]
  FDF08_12100 [QCP08618.1]
  FDF08_12690 [QCP08716.1]
  FDF08_08580 (GlgA) [QCP08039.1]
  FDF08_10140 [QCP08294.1]
  FDF08_11455 [QCP08511.1]
  FDF08_06010 [QCP07601.1]
  FDF08_04375 [QCP07324.1]
  FDF08_11440 [QCP08509.1]
  FDF08_10115 [QCP08289.1]
  FDF08_10150 [QCP08296.1]
  FDF08_10155 [QCP08297.1]
GT28
  FDF08_07610 (MurG) [QCP07871.1]
GT39
  FDF08_12205 [QCP08636.1]
GT51
  FDF08_05070 [QCP07435.1]
GT119
  FDF08_07605 (FtsW) [QCP07870.1]
  FDF08_01880 [QCP06920.1]
GT121
  FDF08_09815 [QCP08243.1]
GTnc
  FDF08_07405 [QCP07838.1]
  FDF08_12055 [QCP08609.1]
  FDF08_12050 [QCP08608.1]
  FDF08_12200 [QCP08635.1]
  FDF08_12065 [QCP08611.1]
  FDF08_10135 [QCP08293.1]
CE9
  FDF08_10550 (fragment) [QCP08359.1]
CE14
  FDF08_12320 (McA) [QCP08656.1]
CBM48+GH13
  FDF08_05920 (GlgX) [QCP07585.1]
  FDF08_13005 (TreZ) [QCP08765.1]
CBM50
  FDF08_09945 [QCP08263.1]
CBM50+CBM50
  FDF08_11445 [QCP08510.1]
  FDF08_09830 [QCP08246.1]
CBM50+CBM50+CBM50+CBM50
  FDF08_04225 [QCP07301.1]
CBM50+CBM50+CBM50+GH23
  FDF08_07540 [QCP07859.1]